Rubisco shunt in Medicago truncatula

Organism: Medicago truncatula. PlantSEED functional roles with their genes and reactions; genes were assigned by protein similarity to curated Arabidopsis enzymes.

Pyruvate kinase (EC 2.7.1.40)
  genes: Medtr5g014140.2, Medtr6g034195.1, Medtr1g099360.1, Medtr7g103420.2, Medtr1g061630.1, Medtr1g091040.1, Medtr1g076540.1, Medtr1g105965.1, Medtr4g083330.1, Medtr4g083340.1, Medtr7g100760.1, Medtr6g004020.1
  ATP + Pyruvate <=> ADP + Phosphoenolpyruvate + H+
Enolase (EC 4.2.1.11)
  genes: Medtr5g096970.1, Medtr7g103620.1, Medtr6g060570.1, Medtr2g056190.1
  2-Phospho-D-glycerate <=> H2O + Phosphoenolpyruvate
Protein CP12, regulation of Calvin cycle via association/dissociation of PRK/CP12/GAPDH complex
  genes: Medtr1g087030.1, Medtr7g109520.1
  NADP + Phosphate + Glyceraldehyde3-phosphate <=> NADPH + H+ + 1,3-Bisphospho-D-glycerate
  ATP + D-Ribulose5-phosphate <=> ADP + H+ + D-Ribulose 1,5-bisphosphate
2,3-bisphosphoglycerate-dependent phosphoglycerate mutase (EC 5.4.2.11)
  genes: Medtr8g091330.3, Medtr3g074040.1
  2-Phospho-D-glycerate <=> 3-Phosphoglycerate
2,3-bisphosphoglycerate-independent phosphoglycerate mutase (EC 5.4.2.12)
  genes: Medtr7g019260.3, Medtr7g074570.1
  2-Phospho-D-glycerate <=> 3-Phosphoglycerate
Ribulose bisphosphate carboxylase large chain (EC 4.1.1.39)
  genes: Medtr3g035680.1, Medtr6g055010.1, Medtr7g117930.1, Medtr7g033770.1, Medtr4g051270.1, Medtr7g021770.1, Medtr5g075460.1, Medtr7g084780.1, Medtr2176s0010.1, Medtr0002s0660.1, Medtr3g035490.1
  O2 + D-Ribulose 1,5-bisphosphate => 2 H+ + 3-Phosphoglycerate + 2-Phosphoglycolate
  H2O + CO2 + D-Ribulose 1,5-bisphosphate <=> 2 H+ + 2 3-Phosphoglycerate
Ribulose bisphosphate carboxylase small chain (EC 4.1.1.39)
  genes: Medtr6g018310.1, Medtr7g007210.1, Medtr7g007230.1, Medtr7g007220.1, Medtr7g007120.1, Medtr7g007200.1, Medtr4g127870.1, Medtr6g018300.1
  O2 + D-Ribulose 1,5-bisphosphate => 2 H+ + 3-Phosphoglycerate + 2-Phosphoglycolate
  H2O + CO2 + D-Ribulose 1,5-bisphosphate <=> 2 H+ + 2 3-Phosphoglycerate
Transketolase (EC 2.2.1.1)
  genes: Medtr5g059410.1, Medtr1g116120.1, Medtr4g024630.1
  Glyceraldehyde3-phosphate + beta-D-Fructose 6-phosphate <=> D-Xylulose5-phosphate + D-Erythrose4-phosphate
  Glyceraldehyde3-phosphate + Sedoheptulose7-phosphate <=> ribose-5-phosphate + D-Xylulose5-phosphate
Ribose 5-phosphate isomerase A (EC 5.3.1.6)
  genes: Medtr7g114900.2, Medtr1g108440.1
  ribose-5-phosphate <=> D-Ribulose5-phosphate
Phosphoribulokinase (EC 2.7.1.19)
  genes: Medtr5g027530.1
  ATP + D-Ribulose5-phosphate <=> ADP + H+ + D-Ribulose 1,5-bisphosphate
Transaldolase (EC 2.2.1.2)
  genes: Medtr4g101620.1, Medtr8g096130.1, Medtr7g006560.1
  Glyceraldehyde3-phosphate + Sedoheptulose7-phosphate <=> D-Erythrose4-phosphate + beta-D-Fructose 6-phosphate
Ribulose-phosphate 3-epimerase (EC 5.1.3.1)
  genes: Medtr7g029630.1, Medtr3g449340.1, Medtr4g108800.2
  D-Ribulose5-phosphate <=> D-Xylulose5-phosphate

Class: Central Carbon

MetaCyc pathways covered: Rubisco shunt